One subsystem of Path2Models BMID000000141456, a genome-scale metabolic model of Aspergillus clavatus (strain ATCC 1007 / CBS 513.65 / DSM 816 / NCTC 3887 / NRRL 1): 27 reactions and 22 genes.
The model assigns no subsystems; reactions are grouped by the KEGG pathway of their KEGG reaction, so a group may be only a fragment of its pathway. Arrows are two-way because the pipeline did not curate directions.

reaction | equation | compartment | EC | gene rule | PMID
(S)-Hydroxydecanoyl-CoA hydro-lyase | H2O + trans-dec-2-enoyl-CoA <=> (S)-3-hydroxydecanoyl-CoA | intracellular | 4.2.1.17, 4.2.1.74 | echA | -
(S)-Hydroxyhexanoyl-CoA hydro-lyase | H2O + trans-hex-2-enoyl-CoA <=> (S)-3-hydroxyhexanoyl-CoA | intracellular | 4.2.1.-, 4.2.1.17, 4.2.1.74 | echA | -
(S)-3-Hydroxybutanoyl-CoA hydro-lyase | H2O + crotonoyl-CoA(4-) <=> (S)-3-hydroxybutanoyl-CoA(4-) | intracellular | 4.2.1.-, 4.2.1.116, 4.2.1.17, 4.2.1.55 | echA | -
(S)-3-Hydroxybutanoyl-CoA:NAD+ oxidoreductase | H(+) + NADH(2-) + acetoacetyl-CoA(4-) <=> (S)-3-hydroxybutanoyl-CoA(4-) + NAD(+) | intracellular | 1.1.1.157, 1.1.1.211, 1.1.1.35 | ACLA_053970 | -
primary_alcohol:NAD+ oxidoreductase | H(+) + NADH(2-) + aldehyde <=> NAD(+) + a primary alcohol | intracellular | 1.1.1.1, 1.1.1.71 | ACLA_009560 or ACLA_066630 or ACLA_094350 | -
Aldehyde:NAD+ oxidoreductase | H2O + aldehyde + NAD(+) <=> 2 H(+) + NADH(2-) + fatty acid anion | intracellular | 1.2.1.3, 1.2.1.5 | ACLA_066620 or ACLA_085090 or ACLA_094130 | -
Fatty acid,reduced-flaboprotein:oxygen oxidoreductase (RH-hydroxylating or -epoxidizing) | 2-hydroxy fatty acid + H2O + an oxidized flavoprotein <=> a reduced flavoprotein + dioxygen + fatty acid anion | intracellular | 1.14.14.1 | ACLA_037140 | -
Butanoyl-CoA:oxygen 2-oxidoreductase | H(+) + crotonoyl-CoA(4-) + FADH2 <=> H(+) + butanoyl-CoA + FAD | intracellular | 1.3.3.6, 1.3.8.1, 1.3.8.7, 1.3.99.-, 1.3.99.2, 1.3.99.3 | ACLA_008220 or ACLA_009830 or pox1 or ACLA_094690 | -
butanoyl-CoA:acetyl-CoA C-butanoyltransferase | CoA + 3-oxohexanoyl-CoA <=> acetyl-CoA(4-) + butanoyl-CoA | intracellular | 2.3.1.155, 2.3.1.16, 2.3.1.9 | erg10B or ACLA_087310 or ACLA_005780 or ACLA_050080 | -
Hexanoyl-CoA:acetyl-CoA C-acyltransferase | CoA + 3-oxooctanoyl-CoA <=> acetyl-CoA(4-) + hexanoyl-CoA | intracellular | 2.3.1.155, 2.3.1.16, 2.3.1.9 | ACLA_005780 or ACLA_050080 | -
Octanoyl-CoA:acetyl-CoA C-acyltransferase | CoA + 3-oxodecanoyl-CoA <=> acetyl-CoA(4-) + octanoyl-CoA(4-) | intracellular | 2.3.1.155, 2.3.1.16, 2.3.1.9 | ACLA_005780 or ACLA_050080 | -
Decanoyl-CoA:acetyl-CoA C-acyltransferase | CoA + 3-oxolauroyl-CoA <=> acetyl-CoA(4-) + decanoyl-CoA | intracellular | 2.3.1.155, 2.3.1.16, 2.3.1.9 | ACLA_005780 or ACLA_050080 | -
Lauroyl-CoA:acetyl-CoA C-acyltransferase | CoA + 3-oxotetradecanoyl-CoA <=> acetyl-CoA(4-) + lauroyl-CoA(4-) | intracellular | 2.3.1.155, 2.3.1.16, 2.3.1.9 | ACLA_005780 or ACLA_050080 | -
myristoyl-CoA:acetylCoA C-myristoyltransferase | CoA + 3-oxopalmitoyl-CoA(4-) <=> acetyl-CoA(4-) + myristoyl-CoA(4-) | intracellular | 2.3.1.155, 2.3.1.16, 2.3.1.9 | ACLA_005780 or ACLA_050080 | -
Acetyl-CoA:acetyl-CoA C-acetyltransferase | CoA + acetoacetyl-CoA(4-) <=> 2 acetyl-CoA(4-) | intracellular | 2.3.1.16, 2.3.1.9 | erg10B or ACLA_087310 | -
Tetradecanoyl-CoA:(acceptor) 2,3-oxidoreductase | H(+) + myristoyl-CoA(4-) + FAD <=> H(+) + FADH2 + trans-tetradec-2-enoyl-CoA | intracellular | 1.3.3.6, 1.3.8.7, 1.3.8.8, 1.3.8.9, 1.3.99.-, 1.3.99.13, 1.3.99.3 | ACLA_008220 or ACLA_009830 or pox1 or ACLA_094690 or ACLA_060640 | -
(S)-3-Hydroxytetradecanoyl-CoA hydro-lyase | H2O + trans-tetradec-2-enoyl-CoA <=> (S)-3-hydroxytetradecanoyl-CoA | intracellular | 4.2.1.17, 4.2.1.74 | echA | -
Lauroyl-CoA:(acceptor) 2,3-oxidoreductase | H(+) + lauroyl-CoA(4-) + FAD <=> H(+) + FADH2 + trans-dodec-2-enoyl-CoA(4-) | intracellular | 1.3.3.6, 1.3.8.7, 1.3.8.8, 1.3.99.-, 1.3.99.13, 1.3.99.3 | ACLA_008220 or ACLA_009830 or pox1 or ACLA_094690 or ACLA_060640 | -
(S)-3-Hydroxydodecanoyl-CoA hydro-lyase | H2O + trans-dodec-2-enoyl-CoA(4-) <=> (S)-3-hydroxylauroyl-CoA | intracellular | 4.2.1.17, 4.2.1.74 | echA | -
Decanoyl-CoA:(acceptor) 2,3-oxidoreductase | H(+) + FADH2 + trans-dec-2-enoyl-CoA <=> H(+) + decanoyl-CoA + FAD | intracellular | 1.3.3.6, 1.3.8.7, 1.3.8.8, 1.3.99.-, 1.3.99.13, 1.3.99.3 | ACLA_008220 or ACLA_009830 or pox1 or ACLA_094690 or ACLA_060640 | -
Octanoyl-CoA:oxygen 2-oxidoreductase | H(+) + octanoyl-CoA(4-) + FAD <=> H(+) + FADH2 + trans-oct-2-enoyl-CoA | intracellular | 1.3.3.6, 1.3.8.7, 1.3.8.8, 1.3.99.-, 1.3.99.13, 1.3.99.3 | ACLA_008220 or ACLA_009830 or pox1 or ACLA_094690 or ACLA_060640 | -
(S)-Hydroxyoctanoyl-CoA hydro-lyase | H2O + trans-oct-2-enoyl-CoA <=> (S)-3-hydroxyoctanoyl-CoA | intracellular | 4.2.1.17, 4.2.1.74 | echA | -
Hexanoyl-CoA:(acceptor) 2,3-oxidoreductase | H(+) + FADH2 + trans-hex-2-enoyl-CoA <=> H(+) + hexanoyl-CoA + FAD | intracellular | 1.3.3.6, 1.3.8.1, 1.3.8.7, 1.3.8.8, 1.3.99.-, 1.3.99.13, 1.3.99.2, 1.3.99.3 | ACLA_008220 or ACLA_009830 or pox1 or ACLA_094690 or ACLA_060640 | -
Glutaryl-CoA:(acceptor) 2,3-oxidoreductase (decarboxylating) | H(+) + CO(2) + crotonoyl-CoA(4-) + FADH2 <=> 2 H(+) + glutaryl-CoA(5-) + FAD | intracellular | 1.3.8.6, 1.3.99.7 | ACLA_034000 | -
Palmitoyl-CoA:oxygen 2-oxidoreductase | H(+) + palmitoyl-CoA + FAD <=> H(+) + FADH2 + (E)-hexadec-2-enoyl-CoA | intracellular | 1.3.3.6, 1.3.8.7, 1.3.8.8, 1.3.8.9, 1.3.99.-, 1.3.99.13, 1.3.99.3 | ACLA_008220 or ACLA_009830 or pox1 or ACLA_094690 or ACLA_060640 | -
(S)-3-Hydroxyhexadecanoyl-CoA hydro-lyase | H2O + (E)-hexadec-2-enoyl-CoA <=> (S)-3-hydroxypalmitoyl-CoA | intracellular | 4.2.1.17, 4.2.1.74 | echA | -
Palmitate:CoA ligase (AMP-forming) | diphosphate(3-) + AMP + palmitoyl-CoA <=> palmitate + CoA + ATP | intracellular | 6.2.1.12, 6.2.1.3 | ACLA_000880 or faa4 or ACLA_041310 | -

Subsystem: Fatty acid degradation